Organism: Chitinophaga cymbidii. Proteins placed by automatic annotation (unreviewed entries).

Sub-pathway: 5-aminolevulinate from L-glutamyl-tRNA(Glu)
Step 1 of 2: glutamyl-tRNA reductase (EC 1.2.1.70). Genes: hemA (CCY01nite_28080, A0A512RLG5)
  (S)-4-amino-5-oxopentanoate + tRNA(Glu) + NADP(+) = L-glutamyl-tRNA(Glu) + NADPH + H(+) [RHEA:12344]
Step 2 of 2: glutamate-1-semialdehyde 2,1-aminomutase (EC 5.4.3.8). Genes: hemL (CCY01nite_28020, A0A512RLJ4)
  (S)-4-amino-5-oxopentanoate = 5-aminolevulinate [RHEA:14265]

Sub-pathway: coproporphyrinogen-III from 5-aminolevulinate
Step 1 of 4: porphobilinogen synthase (EC 4.2.1.24). Genes: hemB (CCY01nite_28030, A0A512RLF4)
  2 5-aminolevulinate = porphobilinogen + 2 H2O + H(+) [RHEA:24064]
Step 4 of 4: uroporphyrinogen decarboxylase (EC 4.1.1.37). Genes: hemE (CCY01nite_28050, A0A512RLF9)
  uroporphyrinogen III + 4 H(+) = coproporphyrinogen III + 4 CO2 [RHEA:19865]

Sub-pathway: protoporphyrinogen-IX from coproporphyrinogen-III (AdoMet route)
Step 1 of 1: coproporphyrinogen dehydrogenase (EC 1.3.98.3). Genes: hemN (CCY01nite_02100, A0A512RE22)
  coproporphyrinogen III + 2 S-adenosyl-L-methionine = protoporphyrinogen IX + 2 5'-deoxyadenosine + 2 L-methionine + 2 CO2 [RHEA:15425]

Sub-pathway: protoporphyrin-IX from protoporphyrinogen-IX
Step 1 of 1. Genes: CCY01nite_14130 (A0A512RHH1)
  protoporphyrinogen IX + 3 A = protoporphyrin IX + 3 AH2 [RHEA:62000]

Pathway: protoporphyrin-IX biosynthesis (porphyrin-containing compound metabolism) in Chitinophaga cymbidii.
